Organism: Malus domestica
Source: MapMan bin assignment (PLAZA 5.0)

Genes assigned to this bin (5):
MD00G1187800, MD04G1226500, MD12G1243500, MD13G1207000, MD16G1208600

MapMan bin: Protein biosynthesis > ribosome biogenesis > small ribosomal subunit (SSU) > SSU proteome > component RPS15
Identifier: 17.1.3.1.16
Parent bin: Protein biosynthesis > ribosome biogenesis > small ribosomal subunit (SSU) > SSU proteome
